Methionine Metabolism in Streptomyces mobaraensis NBRC 13819 DSM 40847
Subsystem of EMBL GEMs Streptomyces mobaraensis NBRC 13819 DSM 40847, a genome-scale metabolic model of Streptomyces mobaraensis NBRC 13819 DSM 40847. It holds 20 reactions and 13 genes.
The model file names no subsystems; reactions are grouped by the subsystem or pathway that their identifiers have in BiGG, VMH, KEGG or MetaCyc, so a group may be only a fragment of its pathway.

1. Homoserine O trans acetylase, EC 2.3.1.31
   Acetyl-CoA + L-Homoserine <-> CoA + O Acetyl L homoserine  (cytosol)
   Genes: WP_004940964.1

2. O acetylhomoserine  thiol  lyase, EC 2.5.1.49
   Hydrogen sulfide + O Acetyl L homoserine -> Acetate + H+ + L-Homocysteine  (cytosol)
   Genes: WP_004940964.1

3. Adenosylhomocysteinase, EC 3.3.1.1
   S-Adenosyl-L-homocysteine + H2O <-> Adenosine + L-Homocysteine  (cytosol)
   Genes: WP_004953444.1

4. Cystathionine beta synthase, EC 4.2.1.22
   L-Homocysteine + L-Serine -> L-Cystathionine + H2O  (cytosol)
   Genes: WP_004951218.1

5. Cystathionine g lyase, EC 4.4.1.1
   L-Cystathionine + H2O -> 2-Oxobutanoate + L-Cysteine + Ammonium  (cytosol)
   Genes: WP_004940964.1

6. Metb1, EC 2.5.1.48
   L-Cysteine + O Acetyl L homoserine -> Acetate + L-Cystathionine + H+  (cytosol)
   Genes: WP_004940964.1

7. Cystathionine b-lyase, EC 4.4.1.8
   L-Cystathionine + H2O -> L-Homocysteine + Ammonium + Pyruvate  (cytosol)
   Genes: WP_004940964.1 or WP_004944174.1 or WP_004944723.1

8. Homocysteine S-methyltransferase, EC 2.1.1.10
   S-Adenosyl-L-methionine + L-Homocysteine -> S-Adenosyl-L-homocysteine + H+ + L-Methionine  (cytosol)
   Genes: WP_004943574.1 or WP_004948099.1

9. Cytosine 5 methyltransferase, EC 2.1.1.37
   S-Adenosyl-L-methionine + Cytosine <-> S-Adenosyl-L-homocysteine + H+ + 5-Methylcytosine  (cytosol)

10. Methionine adenosyltransferase, EC 2.5.1.6
   ATP + H2O + L-Methionine -> S-Adenosyl-L-methionine + Phosphate + Diphosphate  (cytosol)
   Genes: WP_004948649.1

11. Methionine g lyase, EC 4.4.1.11
   H2O + L-Methionine -> 2-Oxobutanoate + Ammonium + Methanethiol  (cytosol)
   Genes: WP_004940964.1

12. Methionine oxidation (spontaneous)
   Hydrogen peroxide + L-Methionine -> H2O + L-Methionine Sulfoxide  (cytosol)
   Genes: none (spontaneous)

13. L-methionine-S-oxide reductase, EC 1.8.4.14
   L-Methionine Sulfoxide + Reduced thioredoxin -> H2O + L-Methionine + Oxidized thioredoxin  (cytosol)
   Genes: (WP_004946825.1 and WP_004949127.1) or (WP_004949127.1 and WP_004955420.1)

14. Methionine oxidation 2 (spontaneous)
   Hydrogen peroxide + L-Methionine -> H2O + L-methionine-R-sulfoxide  (cytosol)
   Genes: none (spontaneous)

15. L-methionine-R-sulfoxide reductase, EC 1.8.4.14
   L-methionine-R-sulfoxide + Reduced thioredoxin -> H2O + L-Methionine + Oxidized thioredoxin  (cytosol)
   Genes: WP_004956016.1

16. Methionine synthase, EC 2.1.1.13
   5-Methyltetrahydrofolate + L-Homocysteine -> H+ + L-Methionine + 5,6,7,8-Tetrahydrofolate  (cytosol)
   Genes: WP_004946263.1

17. O-succinylhomoserine lyase (L-cysteine), EC 2.5.1.48
   L-Cysteine + O-Succinyl-L-homoserine -> L-Cystathionine + H+ + Succinate  (cytosol)
   Genes: WP_004940964.1

18. Homoserine O-succinyltransferase, EC 2.3.1.46
   L-Homoserine + Succinyl-CoA -> CoA + O-Succinyl-L-homoserine  (cytosol)

19. O-succinylhomoserine lyase (H2S), EC 2.5.1.48
   Hydrogen sulfide + O-Succinyl-L-homoserine -> H+ + L-Homocysteine + Succinate  (cytosol)
   Genes: WP_004940964.1

20. O succinylhomoserine lyase  elimination   reversible, EC 4.2.99.9
   H2O + O-Succinyl-L-homoserine -> 2-Oxobutanoate + H+ + Ammonium + Succinate  (cytosol)
   Genes: WP_004940964.1